L-histidine biosynthesis in Streptomyces katrae

Class: Amino-acid biosynthesis. Proteins placed by automatic annotation (unreviewed entries).

Sub-pathway: L-histidine from 5-phospho-alpha-D-ribose 1-diphosphate
Step 1 of 9: ATP phosphoribosyltransferase (EC 2.4.2.17). Genes: hisG (VR44_32545, A0A0F4IUX7)
  1-(5-phospho-beta-D-ribosyl)-ATP + diphosphate = 5-phospho-alpha-D-ribose 1-diphosphate + ATP [RHEA:18473]
Step 2 of 9: phosphoribosyl-ATP diphosphatase (EC 3.6.1.31). Genes: hisE (VR44_32540, A0A0F4IVD4)
  1-(5-phospho-beta-D-ribosyl)-ATP + H2O = 1-(5-phospho-beta-D-ribosyl)-5'-AMP + diphosphate + H(+) [RHEA:22828]
Step 3 of 9: phosphoribosyl-AMP cyclohydrolase (EC 3.5.4.19); phosphoribosyl-ATP diphosphatase (EC 3.6.1.31). Genes: hisI (VR44_27005, A0A0F4J1G0)
  1-(5-phospho-beta-D-ribosyl)-5'-AMP + H2O = 1-(5-phospho-beta-D-ribosyl)-5-[(5-phospho-beta-D-ribosylamino)methylideneamino]imidazole-4-carboxamide [RHEA:20049]
  1-(5-phospho-beta-D-ribosyl)-ATP + H2O = 1-(5-phospho-beta-D-ribosyl)-5'-AMP + diphosphate + H(+) [RHEA:22828]
Step 4 of 9: 1-(5-phosphoribosyl)-5-[(5-phosphoribosylamino)methylideneamino]imidazole-4-carboxamide isomerase (EC 5.3.1.16); phosphoribosylanthranilate isomerase (EC 5.3.1.24). Genes: priA (VR44_27030, A0A0F4J097)
  1-(5-phospho-beta-D-ribosyl)-5-[(5-phospho-beta-D-ribosylamino)methylideneamino]imidazole-4-carboxamide = 5-[(5-phospho-1-deoxy-D-ribulos-1-ylimino)methylamino]-1-(5-phospho-beta-D-ribosyl)imidazole-4-carboxamide [RHEA:15469]
  N-(5-phospho-beta-D-ribosyl)anthranilate = 1-(2-carboxyphenylamino)-1-deoxy-D-ribulose 5-phosphate [RHEA:21540]
Step 5 of 9: imidazole glycerol-phosphate synthase (EC 4.3.2.10). Genes: hisF (VR44_27020, A0A0F4J089)
  5-[(5-phospho-1-deoxy-D-ribulos-1-ylimino)methylamino]-1-(5-phospho-beta-D-ribosyl)imidazole-4-carboxamide + L-glutamine = D-erythro-1-(imidazol-4-yl)glycerol 3-phosphate + 5-amino-1-(5-phospho-beta-D-ribosyl)imidazole-4-carboxamide + L-glutamate + H(+) [RHEA:24793]
Step 5 of 9: imidazole glycerol-phosphate synthase (EC 4.3.2.10); glutaminase (EC 3.5.1.2). Genes: hisH (VR44_27035, A0A0F4J1T4)
  5-[(5-phospho-1-deoxy-D-ribulos-1-ylimino)methylamino]-1-(5-phospho-beta-D-ribosyl)imidazole-4-carboxamide + L-glutamine = D-erythro-1-(imidazol-4-yl)glycerol 3-phosphate + 5-amino-1-(5-phospho-beta-D-ribosyl)imidazole-4-carboxamide + L-glutamate + H(+) [RHEA:24793]
  L-glutamine + H2O = L-glutamate + NH4(+) [RHEA:15889]
Step 6 of 9: imidazoleglycerol-phosphate dehydratase (EC 4.2.1.19). Genes: hisB (VR44_27045, A0A0F4J094)
  D-erythro-1-(imidazol-4-yl)glycerol 3-phosphate = 3-(imidazol-4-yl)-2-oxopropyl phosphate + H2O [RHEA:11040]
Step 7 of 9: histidinol-phosphate transaminase (EC 2.6.1.9). Genes: hisC (VR44_27050, A0A0F4J424)
  L-histidinol phosphate + 2-oxoglutarate = 3-(imidazol-4-yl)-2-oxopropyl phosphate + L-glutamate [RHEA:23744]
Step 8 of 9: histidinol-phosphatase (EC 3.1.3.15). Genes: VR44_03550 (A0A0F4JXG8)
  L-histidinol phosphate + H2O = L-histidinol + phosphate [RHEA:14465]
Step 9 of 9: histidinol dehydrogenase (EC 1.1.1.23). Genes: hisD (VR44_27055, A0A0F4J0A2)
  L-histidinol + 2 NAD(+) + H2O = L-histidine + 2 NADH + 3 H(+) [RHEA:20641]
